Integrated stress response (ISR) signaling pathway - Eubacterium siraeum V10Sc8a
KEGG pathway esr04156
Organism: Eubacterium siraeum V10Sc8a (Prokaryotes > Bacteria > Clostridia > unclassified Oscillospiraceae)
Genes are placed on KEGG's reference pathway by orthology. The organism may not use every step.
Class: Cellular Processes > Cell growth and death

[Genes]
ES1_03040: Molecular chaperone, HSP90 family [K04079]
ES1_T_26660: ES1_T_26660 [K14230]
ES1_T_26900: ES1_T_26900 [K14230]
ES1_03560: chaperone protein DnaK [K04043]
ES1_01640: chaperonin GroL [K04077; EC 5.6.1.7]
